Isopentenyl diphosphate biosynthesis via DXP pathway in Agreia pratensis

Class: Isoprenoid biosynthesis. Proteins placed by automatic annotation (unreviewed entries).

Sub-pathway: isopentenyl diphosphate from 1-deoxy-D-xylulose 5-phosphate
Step 1 of 6: 1-deoxy-D-xylulose-5-phosphate reductoisomerase (EC 1.1.1.267). Genes: dxr (SAMN06296010_2123, A0A1X7K5E8)
  2-C-methyl-D-erythritol 4-phosphate + NADP(+) = 1-deoxy-D-xylulose 5-phosphate + NADPH + H(+) [RHEA:13717]
Step 3 of 6: 4-(cytidine 5'-diphospho)-2-C-methyl-D-erythritol kinase (EC 2.7.1.148). Genes: ispE (SAMN06296010_2520, A0A1X7KHG4)
  4-CDP-2-C-methyl-D-erythritol + ATP = 4-CDP-2-C-methyl-D-erythritol 2-phosphate + ADP + H(+) [RHEA:18437]
Step 4 of 6: 2-C-methyl-D-erythritol 2,4-cyclodiphosphate synthase (EC 4.6.1.12); 2-C-methyl-D-erythritol 4-phosphate cytidylyltransferase (EC 2.7.7.60). Genes: ispDF (SAMN06296010_1850, A0A1X7JUG8)
  4-CDP-2-C-methyl-D-erythritol 2-phosphate = 2-C-methyl-D-erythritol 2,4-cyclic diphosphate + CMP [RHEA:23864]
  2-C-methyl-D-erythritol 4-phosphate + CTP + H(+) = 4-CDP-2-C-methyl-D-erythritol + diphosphate [RHEA:13429]
Step 5 of 6: (E)-4-hydroxy-3-methylbut-2-enyl-diphosphate synthase (flavodoxin) (EC 1.17.7.3). Genes: ispG (SAMN06296010_2127, A0A1X7K5X0)
  (2E)-4-hydroxy-3-methylbut-2-enyl diphosphate + oxidized [flavodoxin] + H2O + 2 H(+) = 2-C-methyl-D-erythritol 2,4-cyclic diphosphate + reduced [flavodoxin] [RHEA:43604]
Step 6 of 6: 4-hydroxy-3-methylbut-2-enyl diphosphate reductase (EC 1.17.7.4). Genes: ispH (SAMN06296010_2665, A0A1X7KK43)
  isopentenyl diphosphate + 2 oxidized [2Fe-2S]-[ferredoxin] + H2O = (2E)-4-hydroxy-3-methylbut-2-enyl diphosphate + 2 reduced [2Fe-2S]-[ferredoxin] + 2 H(+) [RHEA:24488]
  dimethylallyl diphosphate + 2 oxidized [2Fe-2S]-[ferredoxin] + H2O = (2E)-4-hydroxy-3-methylbut-2-enyl diphosphate + 2 reduced [2Fe-2S]-[ferredoxin] + 2 H(+) [RHEA:24825]
